IMP biosynthesis via salvage pathway in Acinonyx jubatus

Class: Purine metabolism. Proteins placed by automatic annotation (unreviewed entries).

Sub-pathway: IMP from AMP
Step 1 of 1: AMP deaminase (EC 3.5.4.6). Genes: AMPD2 (A0A6J1Z9I3), AMPD3 (A0A6J2AG86)
  AMP + H2O + H(+) = IMP + NH4(+) [RHEA:14777]

Sub-pathway: IMP from hypoxanthine
Step 1 of 1: hypoxanthine phosphoribosyltransferase (EC 2.4.2.8). Genes: PRTFDC1 (A0A6J2AJ92)
  IMP + diphosphate = hypoxanthine + 5-phospho-alpha-D-ribose 1-diphosphate [RHEA:17973]
Step 1 of 1: hypoxanthine phosphoribosyltransferase (EC 2.4.2.8). Genes: LOC106965401 (A0A6I9ZC81), HPRT1 (A0A6J1YXW6)
  IMP + diphosphate = hypoxanthine + 5-phospho-alpha-D-ribose 1-diphosphate [RHEA:17973]
  GMP + diphosphate = guanine + 5-phospho-alpha-D-ribose 1-diphosphate [RHEA:25424]
Step 1 of 1: hypoxanthine phosphoribosyltransferase (EC 2.4.2.8). Genes: HPRT1 (A0A6J1YXX9)
  GMP + diphosphate = guanine + 5-phospho-alpha-D-ribose 1-diphosphate [RHEA:25424]
  IMP + diphosphate = hypoxanthine + 5-phospho-alpha-D-ribose 1-diphosphate [RHEA:17973]

Not placed at a step:
Other members. Genes: AMPD3 (A0A6J2AGQ4)
